CDP-diacylglycerol biosynthesis in Trypanosoma rangeli SC58

Class: Phospholipid metabolism. Proteins placed by automatic annotation (unreviewed entries).

Sub-pathway: CDP-diacylglycerol from sn-glycerol 3-phosphate
Step 3 of 3: phosphatidate cytidylyltransferase (EC 2.7.7.41). Genes: TRSC58_00730 (A0A061J7W5)
  a 1,2-diacyl-sn-glycero-3-phosphate + CTP + H(+) = a CDP-1,2-diacyl-sn-glycerol + diphosphate [RHEA:16229]
